Phosphatidylglycerol biosynthesis in Meinhardsimonia xiamenensis

Class: Phospholipid metabolism. Proteins placed by automatic annotation (unreviewed entries).

Sub-pathway: phosphatidylglycerol from CDP-diacylglycerol
Step 2 of 2: phosphatidylglycerophosphatase (EC 3.1.3.27). Genes: SAMN05216257_105226 (A0A1G9FJZ8)
  a 1,2-diacyl-sn-glycero-3-phospho-(1'-sn-glycero-3'-phosphate) + H2O = a 1,2-diacyl-sn-glycero-3-phospho-(1'-sn-glycerol) + phosphate [RHEA:33751]
